Ciclev10005549m.g targets (part 1 of 2)
Citrus clementina, PlantRegMap

Method: promoter scan with the factor's binding motif, no further support

Genes with the motif in their promoter (1636):
Ciclev10013509m.g, Ciclev10008862m.g, Ciclev10024729m.g, Ciclev10007883m.g, Ciclev10018336m.g, Ciclev10024962m.g, Ciclev10009401m.g, Ciclev10007465m.g, Ciclev10032237m.g, Ciclev10002813m.g, Ciclev10000115m.g, Ciclev10013447m.g, Ciclev10003591m.g, Ciclev10004440m.g, Ciclev10003764m.g, Ciclev10028023m.g, Ciclev10003620m.g, Ciclev10018016m.g, Ciclev10028140m.g, Ciclev10022553m.g, Ciclev10005501m.g, Ciclev10029658m.g, Ciclev10010485m.g, Ciclev10010445m.g, Ciclev10006618m.g,
Ciclev10028776m.g, Ciclev10033319m.g, Ciclev10003115m.g, Ciclev10013550m.g, Ciclev10005749m.g, Ciclev10014353m.g, Ciclev10014220m.g, Ciclev10012274m.g, Ciclev10003584m.g, Ciclev10025231m.g, Ciclev10031994m.g, Ciclev10007750m.g, Ciclev10007340m.g, Ciclev10032741m.g, Ciclev10018689m.g, Ciclev10010188m.g, Ciclev10017824m.g, Ciclev10026925m.g, Ciclev10003720m.g, Ciclev10005436m.g, Ciclev10021529m.g, Ciclev10011241m.g, Ciclev10003071m.g, Ciclev10010821m.g, Ciclev10031487m.g,
Ciclev10019376m.g, Ciclev10001214m.g, Ciclev10003350m.g, Ciclev10010713m.g, Ciclev10032268m.g, Ciclev10010500m.g, Ciclev10032055m.g, Ciclev10032302m.g, Ciclev10024072m.g, Ciclev10024641m.g, Ciclev10016126m.g, Ciclev10019806m.g, Ciclev10023005m.g, Ciclev10030108m.g, Ciclev10000290m.g, Ciclev10005026m.g, Ciclev10027601m.g, Ciclev10004302m.g, Ciclev10028060m.g, Ciclev10011612m.g, Ciclev10000343m.g, Ciclev10023899m.g, Ciclev10006137m.g, Ciclev10009717m.g, Ciclev10015323m.g,
Ciclev10016236m.g, Ciclev10028039m.g, Ciclev10024424m.g, Ciclev10004503m.g, Ciclev10003095m.g, Ciclev10029362m.g, Ciclev10014573m.g, Ciclev10031742m.g, Ciclev10006721m.g, Ciclev10026393m.g, Ciclev10014158m.g, Ciclev10002916m.g, Ciclev10023376m.g, Ciclev10023878m.g, Ciclev10033324m.g, Ciclev10023123m.g, Ciclev10020798m.g, Ciclev10003968m.g, Ciclev10010026m.g, Ciclev10029569m.g, Ciclev10014019m.g, Ciclev10009119m.g, Ciclev10006937m.g, Ciclev10013717m.g, Ciclev10004603m.g,
Ciclev10010409m.g, Ciclev10033529m.g, Ciclev10002885m.g, Ciclev10033938m.g, Ciclev10028198m.g, Ciclev10002991m.g, Ciclev10030931m.g, Ciclev10030370m.g, Ciclev10027298m.g, Ciclev10025208m.g, Ciclev10004153m.g, Ciclev10029713m.g, Ciclev10000835m.g, Ciclev10022725m.g, Ciclev10000542m.g, Ciclev10006718m.g, Ciclev10028849m.g, Ciclev10017689m.g, Ciclev10006954m.g, Ciclev10029783m.g, Ciclev10006214m.g, Ciclev10007133m.g, Ciclev10017368m.g, Ciclev10030100m.g, Ciclev10019513m.g,
Ciclev10030196m.g, Ciclev10029031m.g, Ciclev10022137m.g, Ciclev10018581m.g, Ciclev10011094m.g, Ciclev10002743m.g, Ciclev10027881m.g, Ciclev10003767m.g, Ciclev10013365m.g, Ciclev10029652m.g, Ciclev10015693m.g, Ciclev10006525m.g, Ciclev10018357m.g, Ciclev10010214m.g, Ciclev10028695m.g, Ciclev10029663m.g, Ciclev10026933m.g, Ciclev10010871m.g, Ciclev10018002m.g, Ciclev10005943m.g, Ciclev10014074m.g, Ciclev10023682m.g, Ciclev10003203m.g, Ciclev10030031m.g, Ciclev10024566m.g,
Ciclev10024169m.g, Ciclev10000812m.g, Ciclev10020813m.g, Ciclev10014540m.g, Ciclev10003483m.g, Ciclev10003446m.g, Ciclev10000940m.g, Ciclev10030581m.g, Ciclev10013300m.g, Ciclev10011570m.g, Ciclev10002423m.g, Ciclev10023759m.g, Ciclev10017999m.g, Ciclev10009118m.g, Ciclev10021946m.g, Ciclev10024840m.g, Ciclev10024114m.g, Ciclev10004535m.g, Ciclev10017167m.g, Ciclev10031966m.g, Ciclev10029531m.g, Ciclev10030945m.g, Ciclev10018759m.g, Ciclev10025289m.g, Ciclev10016312m.g,
Ciclev10003491m.g, Ciclev10022988m.g, Ciclev10007464m.g, Ciclev10011020m.g, Ciclev10014910m.g, Ciclev10026799m.g, Ciclev10020923m.g, Ciclev10008084m.g, Ciclev10033338m.g, Ciclev10005701m.g, Ciclev10015498m.g, Ciclev10003619m.g, Ciclev10013657m.g, Ciclev10028809m.g, Ciclev10000079m.g, Ciclev10029394m.g, Ciclev10031844m.g, Ciclev10026850m.g, Ciclev10026997m.g, Ciclev10012080m.g, Ciclev10030523m.g, Ciclev10006705m.g, Ciclev10005219m.g, Ciclev10024715m.g, Ciclev10008932m.g,
Ciclev10014058m.g, Ciclev10024935m.g, Ciclev10010053m.g, Ciclev10010890m.g, Ciclev10007810m.g, Ciclev10026120m.g, Ciclev10010574m.g, Ciclev10016804m.g, Ciclev10017513m.g, Ciclev10014877m.g, Ciclev10010788m.g, Ciclev10008868m.g, Ciclev10030173m.g, Ciclev10025865m.g, Ciclev10004041m.g, Ciclev10031090m.g, Ciclev10030905m.g, Ciclev10007356m.g, Ciclev10030432m.g, Ciclev10014317m.g, Ciclev10025787m.g, Ciclev10015535m.g, Ciclev10001219m.g, Ciclev10033471m.g, Ciclev10013888m.g,
Ciclev10027171m.g, Ciclev10020764m.g, Ciclev10018197m.g, Ciclev10027825m.g, Ciclev10001886m.g, Ciclev10007078m.g, Ciclev10000309m.g, Ciclev10015267m.g, Ciclev10031320m.g, Ciclev10030362m.g, Ciclev10003535m.g, Ciclev10031737m.g, Ciclev10000855m.g, Ciclev10025630m.g, Ciclev10011862m.g, Ciclev10028255m.g, Ciclev10029608m.g, Ciclev10011495m.g, Ciclev10004863m.g, Ciclev10025347m.g, Ciclev10021843m.g, Ciclev10000659m.g, Ciclev10017936m.g, Ciclev10030667m.g, Ciclev10022924m.g,
Ciclev10019740m.g, Ciclev10001428m.g, Ciclev10024423m.g, Ciclev10019374m.g, Ciclev10008144m.g, Ciclev10010417m.g, Ciclev10000034m.g, Ciclev10031999m.g, Ciclev10000043m.g, Ciclev10029287m.g, Ciclev10005891m.g, Ciclev10005435m.g, Ciclev10008900m.g, Ciclev10001108m.g, Ciclev10020717m.g, Ciclev10032655m.g, Ciclev10009957m.g, Ciclev10023470m.g, Ciclev10012835m.g, Ciclev10008765m.g, Ciclev10033809m.g, Ciclev10019847m.g, Ciclev10011834m.g, Ciclev10024365m.g, Ciclev10030723m.g,
Ciclev10031618m.g, Ciclev10030619m.g, Ciclev10029040m.g, Ciclev10017652m.g, Ciclev10011440m.g, Ciclev10006738m.g, Ciclev10011692m.g, Ciclev10033539m.g, Ciclev10020027m.g, Ciclev10013746m.g, Ciclev10030542m.g, Ciclev10014120m.g, Ciclev10024227m.g, Ciclev10027390m.g, Ciclev10025018m.g, Ciclev10008353m.g, Ciclev10026994m.g, Ciclev10006973m.g, Ciclev10018327m.g, Ciclev10022297m.g, Ciclev10007884m.g, Ciclev10033633m.g, Ciclev10015414m.g, Ciclev10023623m.g, Ciclev10027979m.g,
Ciclev10013576m.g, Ciclev10008771m.g, Ciclev10025050m.g, Ciclev10032971m.g, Ciclev10028904m.g, Ciclev10022762m.g, Ciclev10010885m.g, Ciclev10016511m.g, Ciclev10008278m.g, Ciclev10017056m.g, Ciclev10005073m.g, Ciclev10024982m.g, Ciclev10031958m.g, Ciclev10013632m.g, Ciclev10028858m.g, Ciclev10013560m.g, Ciclev10024598m.g, Ciclev10002036m.g, Ciclev10006552m.g, Ciclev10029147m.g, Ciclev10024822m.g, Ciclev10023390m.g, Ciclev10000891m.g, Ciclev10002059m.g, Ciclev10000748m.g,
Ciclev10033870m.g, Ciclev10028683m.g, Ciclev10002392m.g, Ciclev10003211m.g, Ciclev10025152m.g, Ciclev10017603m.g, Ciclev10007668m.g, Ciclev10031464m.g, Ciclev10008444m.g, Ciclev10010617m.g, Ciclev10016988m.g, Ciclev10004259m.g, Ciclev10024363m.g, Ciclev10007191m.g, Ciclev10004654m.g, Ciclev10019616m.g, Ciclev10016919m.g, Ciclev10028170m.g, Ciclev10017493m.g, Ciclev10012971m.g, Ciclev10028103m.g, Ciclev10006544m.g, Ciclev10027536m.g, Ciclev10002084m.g, Ciclev10009652m.g,
Ciclev10018683m.g, Ciclev10016095m.g, Ciclev10023698m.g, Ciclev10020083m.g, Ciclev10022841m.g, Ciclev10004254m.g, Ciclev10023689m.g, Ciclev10015537m.g, Ciclev10031144m.g, Ciclev10027495m.g, Ciclev10023876m.g, Ciclev10024312m.g, Ciclev10031630m.g, Ciclev10029936m.g, Ciclev10033500m.g, Ciclev10017148m.g, Ciclev10003331m.g, Ciclev10024030m.g, Ciclev10018996m.g, Ciclev10029874m.g, Ciclev10001630m.g, Ciclev10014079m.g, Ciclev10020074m.g, Ciclev10024512m.g, Ciclev10014722m.g,
Ciclev10016895m.g, Ciclev10029566m.g, Ciclev10010402m.g, Ciclev10028864m.g, Ciclev10021440m.g, Ciclev10026865m.g, Ciclev10013699m.g, Ciclev10012142m.g, Ciclev10009811m.g, Ciclev10030560m.g, Ciclev10001326m.g, Ciclev10004011m.g, Ciclev10024487m.g, Ciclev10022685m.g, Ciclev10004441m.g, Ciclev10011725m.g, Ciclev10033159m.g, Ciclev10001407m.g, Ciclev10027603m.g, Ciclev10007906m.g, Ciclev10007916m.g, Ciclev10019826m.g, Ciclev10019067m.g, Ciclev10001495m.g, Ciclev10012757m.g,
Ciclev10011588m.g, Ciclev10023402m.g, Ciclev10007630m.g, Ciclev10028815m.g, Ciclev10000876m.g, Ciclev10020729m.g, Ciclev10000119m.g, Ciclev10029320m.g, Ciclev10010870m.g, Ciclev10008969m.g, Ciclev10010527m.g, Ciclev10033902m.g, Ciclev10005941m.g, Ciclev10015562m.g, Ciclev10007444m.g, Ciclev10009836m.g, Ciclev10021414m.g, Ciclev10021976m.g, Ciclev10033750m.g, Ciclev10024954m.g, Ciclev10006513m.g, Ciclev10019321m.g, Ciclev10010987m.g, Ciclev10016356m.g, Ciclev10033106m.g,
Ciclev10003404m.g, Ciclev10025862m.g, Ciclev10020581m.g, Ciclev10011747m.g, Ciclev10017390m.g, Ciclev10033738m.g, Ciclev10029815m.g, Ciclev10001058m.g, Ciclev10033479m.g, Ciclev10013772m.g, Ciclev10012610m.g, Ciclev10026557m.g, Ciclev10009140m.g, Ciclev10028658m.g, Ciclev10002504m.g, Ciclev10009203m.g, Ciclev10030728m.g, Ciclev10001194m.g, Ciclev10006856m.g, Ciclev10030299m.g, Ciclev10003540m.g, Ciclev10033314m.g, Ciclev10015933m.g, Ciclev10006094m.g, Ciclev10013736m.g,
Ciclev10018007m.g, Ciclev10004207m.g, Ciclev10003466m.g, Ciclev10017082m.g, Ciclev10000421m.g, Ciclev10016493m.g, Ciclev10013308m.g, Ciclev10031260m.g, Ciclev10013829m.g, Ciclev10016094m.g, Ciclev10006480m.g, Ciclev10018123m.g, Ciclev10020944m.g, Ciclev10009448m.g, Ciclev10001976m.g, Ciclev10014450m.g, Ciclev10008891m.g, Ciclev10003392m.g, Ciclev10020577m.g, Ciclev10010437m.g, Ciclev10014183m.g, Ciclev10024594m.g, Ciclev10023701m.g, Ciclev10011932m.g, Ciclev10032703m.g,
Ciclev10030907m.g, Ciclev10018018m.g, Ciclev10029241m.g, Ciclev10009728m.g, Ciclev10019927m.g, Ciclev10005422m.g, Ciclev10011153m.g, Ciclev10027695m.g, Ciclev10026841m.g, Ciclev10027142m.g, Ciclev10004217m.g, Ciclev10028310m.g, Ciclev10027346m.g, Ciclev10019827m.g, Ciclev10033206m.g, Ciclev10024379m.g, Ciclev10000213m.g, Ciclev10024783m.g, Ciclev10005824m.g, Ciclev10025991m.g, Ciclev10008801m.g, Ciclev10014223m.g, Ciclev10018547m.g, Ciclev10010896m.g, Ciclev10027190m.g,
Ciclev10031651m.g, Ciclev10023541m.g, Ciclev10019154m.g, Ciclev10019120m.g, Ciclev10002192m.g, Ciclev10023765m.g, Ciclev10006648m.g, Ciclev10000541m.g, Ciclev10019312m.g, Ciclev10001767m.g, Ciclev10000719m.g, Ciclev10011085m.g, Ciclev10016066m.g, Ciclev10001496m.g, Ciclev10004549m.g, Ciclev10001250m.g, Ciclev10018941m.g, Ciclev10013277m.g, Ciclev10014483m.g, Ciclev10010634m.g, Ciclev10033025m.g, Ciclev10007996m.g, Ciclev10021006m.g, Ciclev10018820m.g, Ciclev10004585m.g,
Ciclev10012677m.g, Ciclev10024579m.g, Ciclev10005119m.g, Ciclev10026218m.g, Ciclev10012199m.g, Ciclev10008735m.g, Ciclev10028564m.g, Ciclev10022731m.g, Ciclev10012378m.g, Ciclev10019365m.g, Ciclev10014778m.g, Ciclev10000378m.g, Ciclev10009260m.g, Ciclev10016441m.g, Ciclev10027934m.g, Ciclev10015678m.g, Ciclev10022991m.g, Ciclev10009798m.g, Ciclev10023792m.g, Ciclev10004847m.g, Ciclev10030160m.g, Ciclev10001956m.g, Ciclev10029094m.g, Ciclev10033373m.g, Ciclev10017402m.g,
Ciclev10025690m.g, Ciclev10031032m.g, Ciclev10014488m.g, Ciclev10020400m.g, Ciclev10018465m.g, Ciclev10005968m.g, Ciclev10010307m.g, Ciclev10022248m.g, Ciclev10010183m.g, Ciclev10015184m.g, Ciclev10023219m.g, Ciclev10018885m.g, Ciclev10004856m.g, Ciclev10007507m.g, Ciclev10001476m.g, Ciclev10004399m.g, Ciclev10002042m.g, Ciclev10028187m.g, Ciclev10032613m.g, Ciclev10022366m.g, Ciclev10015947m.g, Ciclev10001076m.g, Ciclev10007255m.g, Ciclev10011059m.g, Ciclev10033600m.g,
Ciclev10025964m.g, Ciclev10024277m.g, Ciclev10029546m.g, Ciclev10033839m.g, Ciclev10009329m.g, Ciclev10009594m.g, Ciclev10021960m.g, Ciclev10024567m.g, Ciclev10003996m.g, Ciclev10032726m.g, Ciclev10011710m.g, Ciclev10019809m.g, Ciclev10010866m.g, Ciclev10013434m.g, Ciclev10023536m.g, Ciclev10011865m.g, Ciclev10026452m.g, Ciclev10032716m.g, Ciclev10000600m.g, Ciclev10030528m.g, Ciclev10013682m.g, Ciclev10013759m.g, Ciclev10028818m.g, Ciclev10009863m.g, Ciclev10012140m.g,
Ciclev10009166m.g, Ciclev10014092m.g, Ciclev10011066m.g, Ciclev10026655m.g, Ciclev10011290m.g, Ciclev10005534m.g, Ciclev10033364m.g, Ciclev10016632m.g, Ciclev10006822m.g, Ciclev10005461m.g, Ciclev10026391m.g, Ciclev10005932m.g, Ciclev10010493m.g, Ciclev10033801m.g, Ciclev10001914m.g, Ciclev10017418m.g, Ciclev10018318m.g, Ciclev10025134m.g, Ciclev10028046m.g, Ciclev10007851m.g, Ciclev10026249m.g, Ciclev10023349m.g, Ciclev10003736m.g, Ciclev10010813m.g, Ciclev10010918m.g,
Ciclev10023537m.g, Ciclev10013767m.g, Ciclev10021681m.g, Ciclev10032828m.g, Ciclev10013649m.g, Ciclev10023444m.g, Ciclev10018535m.g, Ciclev10008149m.g, Ciclev10030948m.g, Ciclev10024611m.g, Ciclev10004852m.g, Ciclev10017968m.g, Ciclev10028887m.g, Ciclev10025206m.g, Ciclev10014153m.g, Ciclev10004152m.g, Ciclev10005568m.g, Ciclev10000889m.g, Ciclev10010193m.g, Ciclev10013807m.g, Ciclev10030461m.g, Ciclev10005973m.g, Ciclev10027096m.g, Ciclev10031192m.g, Ciclev10006725m.g,
Ciclev10013340m.g, Ciclev10002415m.g, Ciclev10027019m.g, Ciclev10010097m.g, Ciclev10010654m.g, Ciclev10012506m.g, Ciclev10016330m.g, Ciclev10016302m.g, Ciclev10027752m.g, Ciclev10017351m.g, Ciclev10019387m.g, Ciclev10019565m.g, Ciclev10019534m.g, Ciclev10031923m.g, Ciclev10006108m.g, Ciclev10010334m.g, Ciclev10029360m.g, Ciclev10027000m.g, Ciclev10027543m.g, Ciclev10003625m.g, Ciclev10020352m.g, Ciclev10033185m.g, Ciclev10033011m.g, Ciclev10018414m.g, Ciclev10027721m.g,
Ciclev10033381m.g, Ciclev10009109m.g, Ciclev10017780m.g, Ciclev10003379m.g, Ciclev10025144m.g, Ciclev10031572m.g, Ciclev10024310m.g, Ciclev10030610m.g, Ciclev10024543m.g, Ciclev10028561m.g, Ciclev10008397m.g, Ciclev10027114m.g, Ciclev10022442m.g, Ciclev10019291m.g, Ciclev10016492m.g, Ciclev10020370m.g, Ciclev10026534m.g, Ciclev10027369m.g, Ciclev10003517m.g, Ciclev10019537m.g, Ciclev10012964m.g, Ciclev10001005m.g, Ciclev10016281m.g, Ciclev10003594m.g, Ciclev10033909m.g,
Ciclev10015218m.g, Ciclev10013666m.g, Ciclev10006545m.g, Ciclev10019033m.g, Ciclev10023289m.g, Ciclev10022105m.g, Ciclev10023699m.g, Ciclev10029386m.g, Ciclev10017244m.g, Ciclev10002433m.g, Ciclev10018681m.g, Ciclev10008778m.g, Ciclev10012400m.g, Ciclev10010497m.g, Ciclev10029520m.g, Ciclev10023954m.g, Ciclev10010564m.g, Ciclev10018858m.g, Ciclev10020580m.g, Ciclev10000312m.g, Ciclev10007261m.g, Ciclev10000577m.g, Ciclev10026688m.g, Ciclev10003505m.g, Ciclev10024531m.g,
Ciclev10026291m.g, Ciclev10002729m.g, Ciclev10026334m.g, Ciclev10025762m.g, Ciclev10033629m.g, Ciclev10028078m.g, Ciclev10019222m.g, Ciclev10033431m.g, Ciclev10033917m.g, Ciclev10003482m.g, Ciclev10022948m.g, Ciclev10010578m.g, Ciclev10021795m.g, Ciclev10012021m.g, Ciclev10028175m.g, Ciclev10016755m.g, Ciclev10021941m.g, Ciclev10024060m.g, Ciclev10018477m.g, Ciclev10022220m.g, Ciclev10005336m.g, Ciclev10010719m.g, Ciclev10032969m.g, Ciclev10020517m.g, Ciclev10019351m.g,
Ciclev10027313m.g, Ciclev10027368m.g, Ciclev10014254m.g, Ciclev10014775m.g, Ciclev10025057m.g, Ciclev10011934m.g, Ciclev10010678m.g, Ciclev10009680m.g, Ciclev10032245m.g, Ciclev10010459m.g, Ciclev10009036m.g, Ciclev10021187m.g, Ciclev10014776m.g, Ciclev10006181m.g, Ciclev10005397m.g, Ciclev10007467m.g, Ciclev10002714m.g, Ciclev10031267m.g, Ciclev10016846m.g, Ciclev10002354m.g, Ciclev10003710m.g, Ciclev10027058m.g, Ciclev10027186m.g, Ciclev10030411m.g, Ciclev10025093m.g,
Ciclev10019362m.g, Ciclev10007892m.g, Ciclev10013808m.g, Ciclev10017525m.g, Ciclev10033713m.g, Ciclev10030187m.g, Ciclev10014600m.g, Ciclev10000763m.g, Ciclev10020777m.g, Ciclev10029615m.g, Ciclev10007378m.g, Ciclev10010762m.g, Ciclev10007334m.g, Ciclev10008537m.g, Ciclev10018741m.g, Ciclev10003970m.g, Ciclev10024091m.g, Ciclev10000250m.g, Ciclev10030808m.g, Ciclev10002816m.g, Ciclev10033295m.g, Ciclev10013687m.g, Ciclev10026580m.g, Ciclev10007024m.g, Ciclev10014703m.g,
Ciclev10000704m.g, Ciclev10017126m.g, Ciclev10007383m.g, Ciclev10010103m.g, Ciclev10005905m.g, Ciclev10009812m.g, Ciclev10015580m.g, Ciclev10025352m.g, Ciclev10016218m.g, Ciclev10032979m.g, Ciclev10014400m.g, Ciclev10010745m.g, Ciclev10002029m.g, Ciclev10016247m.g, Ciclev10018117m.g, Ciclev10025361m.g, Ciclev10027737m.g, Ciclev10024977m.g, Ciclev10030504m.g, Ciclev10028138m.g, Ciclev10030395m.g, Ciclev10033565m.g, Ciclev10028404m.g, Ciclev10006386m.g, Ciclev10001935m.g
